UDP-N-acetyl-alpha-D-glucosamine biosynthesis in Bordetella genomosp. 8

Class: Nucleotide-sugar biosynthesis. Proteins placed by automatic annotation (unreviewed entries).

Sub-pathway: UDP-N-acetyl-alpha-D-glucosamine from N-acetyl-alpha-D-glucosamine 1-phosphate
Step 1 of 1: UDP-N-acetylglucosamine diphosphorylase (EC 2.7.7.23); glucosamine-1-phosphate N-acetyltransferase (EC 2.3.1.157). Genes: glmU (CAL12_01055, A0A1W6YG89)
  N-acetyl-alpha-D-glucosamine 1-phosphate + UTP + H(+) = UDP-N-acetyl-alpha-D-glucosamine + diphosphate [RHEA:13509]
  alpha-D-glucosamine 1-phosphate + acetyl-CoA = N-acetyl-alpha-D-glucosamine 1-phosphate + CoA + H(+) [RHEA:13725]
